Histidine biosynthesis in [Phormidium] sp. ETS-05

Genome GCF_016446395.1 (Cyanobacteriota); 9 of 11 orthologous groups present.

- PrsA, Phosphoribosylpyrophosphate synthetase (COG0462; EC 2.7.6.1): HEQ85_RS11240 (WP_199249593.1, 330 aa)
  D-ribose 5-phosphate + ATP = 5-phospho-alpha-D-ribose 1-diphosphate + AMP + H(+)
- HisG, ATP phosphoribosyltransferase (COG0040; EC 2.4.2.17): HEQ85_RS08085 (WP_199249067.1, 214 aa)
  1-(5-phospho-beta-D-ribosyl)-ATP + diphosphate = 5-phospho-alpha-D-ribose 1-diphosphate + ATP
- HisI2, Phosphoribosyl-ATP pyrophosphohydrolase (COG0140; EC 3.6.1.31): HEQ85_RS12655 (WP_199249956.1, 212 aa)
  1-(5-phospho-beta-D-ribosyl)-ATP + H2O = 1-(5-phospho-beta-D-ribosyl)-5'-AMP + diphosphate + H(+)
- HisI1, Phosphoribosyl-AMP cyclohydrolase (COG0139; EC 3.5.4.19): HEQ85_RS12655 (WP_199249956.1, 212 aa)
  1-(5-phospho-beta-D-ribosyl)-5'-AMP + H2O = 1-(5-phospho-beta-D-ribosyl)-5-[(5-phospho-beta-D-ribosylamino)methylideneamino]imidazole-4-carboxamide
- HisA, Phosphoribosylformimino-5-aminoimidazole carboxamide ribonucleotide (ProFAR) isomerase (COG0106; EC 5.3.1.16): HEQ85_RS20230 (WP_199246385.1, 257 aa)
  1-(5-phospho-beta-D-ribosyl)-5-[(5-phospho-beta-D-ribosylamino)methylideneamino]imidazole-4-carboxamide = 5-[(5-phospho-1-deoxy-D-ribulos-1-ylimino)methylamino]-1-(5-phospho-beta-D-ribosyl)imidazole-4-carboxamide
- HisF, Imidazole glycerol-phosphate, synthase subunit (COG0107; EC 4.3.2.10): HEQ85_RS19065 (WP_199246197.1, 255 aa)
  5-[(5-phospho-1-deoxy-D-ribulos-1-ylimino)methylamino]-1-(5-phospho-beta-D-ribosyl)imidazole-4-carboxamide + L-glutamine = D-erythro-1-(imidazol-4-yl)glycerol 3-phosphate + 5-amino-1-(5-phospho-beta-D-ribosyl)imidazole-4-carboxamide + L-glutamate + H(+)
- HisH, Imidazole glycerol-phosphate synthase, glutamine amidotransferase subunit (COG0118; EC 4.3.2.10): HEQ85_RS05745 (WP_199248682.1, 214 aa)
  5-[(5-phospho-1-deoxy-D-ribulos-1-ylimino)methylamino]-1-(5-phospho-beta-D-ribosyl)imidazole-4-carboxamide + L-glutamine = D-erythro-1-(imidazol-4-yl)glycerol 3-phosphate + 5-amino-1-(5-phospho-beta-D-ribosyl)imidazole-4-carboxamide + L-glutamate + H(+)
- HisB2, Imidazole glycerol-phosphate dehydratase (COG0131; EC 4.2.1.19): HEQ85_RS07140 (WP_199250256.1, 213 aa)
  D-erythro-1-(imidazol-4-yl)glycerol 3-phosphate = 3-(imidazol-4-yl)-2-oxopropyl phosphate + H2O
- HisD, Histidinol dehydrogenase (COG0141; EC 1.1.1.23): HEQ85_RS09270 (WP_199249269.1, 434 aa)
  L-histidinol + 2 NAD(+) + H2O = L-histidine + 2 NADH + 3 H(+)
Not found in this genome: HisB1/GmhB (COG0241), HIS2 (COG1387)
